Organism: Elaeis guineensis
Source: MapMan bin assignment (PLAZA 5.0)

Genes assigned to this bin (5):
p5.00_sc00009_p0010, p5.00_sc00021_p0038, p5.00_sc00046_p0035, p5.00_sc00070_p0135, p5.00_sc00211_p0034

MapMan bin: Multi-process regulation > SnRK1-kinase regulatory system > SnRK1 protein kinase complex > regulatory subunit betagamma
Identifier: 27.3.1.4
Parent bin: Multi-process regulation > SnRK1-kinase regulatory system > SnRK1 protein kinase complex
